L-lysine biosynthesis via AAA pathway in Halococcus hamelinensis 100A6

Class: Amino-acid biosynthesis. Proteins placed by automatic annotation (unreviewed entries).

Sub-pathway: L-lysine from L-alpha-aminoadipate (Thermus route)
Step 2 of 5: [amino-group carrier protein]-L-2-aminoadipate 6-kinase (EC 2.7.2.17); [amino-group carrier protein]-L-glutamate 6-kinase (EC 2.7.2.19). Genes: lysZ (C447_04757, M0M472)
  [amino-group carrier protein]-C-terminal-N-(1,4-dicarboxybutan-1-yl)-L-glutamine + ATP = [amino-group carrier protein]-C-terminal-N-(1-carboxy-5-phosphooxy-5-oxopentan-1-yl)-L-glutamine + ADP [RHEA:41944]
  [amino-group carrier protein]-C-terminal-gamma-(L-glutamyl)-L-glutamate + ATP = [amino-group carrier protein]-C-terminal-gamma-(5-phospho-L-glutamyl)-L-glutamate + ADP [RHEA:52632]
Step 3 of 5: [amino-group carrier protein]-6-phospho-L-2-aminoadipate reductase (EC 1.2.1.103); [amino-group carrier protein]-5-phospho-L-glutamate reductase (EC 1.2.1.106). Genes: argC (C447_04762, M0M6H2)
  [amino-group carrier protein]-C-terminal-N-(1-carboxy-5-oxopentan-1-yl)-L-glutamine + phosphate + NADP(+) = [amino-group carrier protein]-C-terminal-N-(1-carboxy-5-phosphooxy-5-oxopentan-1-yl)-L-glutamine + NADPH + H(+) [RHEA:41948]
  [amino-group carrier protein]-C-terminal-gamma-(L-glutamyl-5-semialdehyde)-L-glutamate + phosphate + NADP(+) = [amino-group carrier protein]-C-terminal-gamma-(5-phospho-L-glutamyl)-L-glutamate + NADPH + H(+) [RHEA:52668]
Step 4 of 5: [amino group carrier protein]-gamma-(L-lysyl)-L-glutamate aminotransferase (EC 2.6.1.118); [amino-group carrier protein]-gamma-(L-ornithyl)-L-glutamate aminotransferase (EC 2.6.1.124). Genes: lysJ (C447_04752, M0M318)
  [amino-group carrier protein]-C-terminal-gamma-(L-lysyl)-L-glutamate + 2-oxoglutarate = [amino-group carrier protein]-C-terminal-N-(1-carboxy-5-oxopentan-1-yl)-L-glutamine + L-glutamate [RHEA:41952]
  [amino-group carrier protein]-C-terminal-gamma-(L-ornithyl)-L-glutamate + 2-oxoglutarate = [amino-group carrier protein]-C-terminal-gamma-(L-glutamyl-5-semialdehyde)-L-glutamate + L-glutamate [RHEA:52672]
Step 5 of 5: [amino group carrier protein]-lysine hydrolase (EC 3.5.1.130); [amino group carrier protein]-ornithine hydrolase (EC 3.5.1.132). Genes: lysK (C447_04747, M0M3D6)
  [amino-group carrier protein]-C-terminal-gamma-(L-lysyl)-L-glutamate + H2O = [amino-group carrier protein]-C-terminal-L-glutamate + L-lysine [RHEA:48684]
  [amino-group carrier protein]-C-terminal-gamma-(L-ornithyl)-L-glutamate + H2O = [amino-group carrier protein]-C-terminal-L-glutamate + L-ornithine [RHEA:52676]
